Translation factors in Otariodibacter oris Baika1

Genome GCF_009684715.1 (Gammaproteobacteria); 13 of 21 orthologous groups present.

- SUI1, Translation initiation factor 1 (eIF-1/SUI1) (COG0023): A6A10_RS05750 (WP_121121089.1, 103 aa)
- TufA, Translation elongation factor EF-Tu, a GTPase (COG0050): A6A10_RS01215 (WP_121120754.1, 394 aa)
- Pth, Peptidyl-tRNA hydrolase (COG0193; EC 3.1.1.29): A6A10_RS06210 (WP_121120910.1, 194 aa)
- PrfA, Protein chain release factor RF1 (COG0216): A6A10_RS07210 (WP_121122823.1, 360 aa)
- Efp, Translation elongation factor P (EF-P)/translation initiation factor 5A (eIF-5A) (COG0231): A6A10_RS06555 (WP_121120788.1, 188 aa)
- Tsf, Translation elongation factor EF-Ts (COG0264): A6A10_RS05905 (WP_121121026.1, 284 aa)
- InfC, Translation initiation factor IF-3 (COG0290): A6A10_RS06360 (WP_121120857.1, 179 aa)
- InfA, Translation initiation factor IF-1 (COG0361): A6A10_RS08205 (WP_025217878.1, 72 aa)
- FusA, Translation elongation factor EF-G, a GTPase (COG0480): A6A10_RS08520 (WP_121123827.1, 700 aa)
- InfB, Translation initiation factor IF-2, a GTPase (COG0532): A6A10_RS05045 (WP_121121353.1, 846 aa)
- PrfB, Protein chain release factor PrfB (COG1186): A6A10_RS07255 (WP_121122547.1, 365 aa)
- SelB, Selenocysteine-specific translation elongation factor SelB (COG3276): A6A10_RS00585 (WP_121123002.1, 612 aa)
- PrfC, Peptide chain release factor RF-3 (COG4108): A6A10_RS07940 (WP_121122807.1, 529 aa)
Not found in this genome: SUI2 (COG1093), GCD2 (COG1184), eRF1 (COG1503), GCD7 (COG1601), TIF6 (COG1976), EFB1 (COG2092), TEF1 (COG5256), GCD11 (COG5257)
